Organism: Angiostrongylus cantonensis. Proteins placed by automatic annotation (unreviewed entries).

Sub-pathway: UMP from uridine
Step 1 of 1: uridine/cytidine kinase (EC 2.7.1.48). Genes: A0A0K0DD14
  uridine + ATP = UMP + ADP + H(+) [RHEA:16825]
  cytidine + ATP = CMP + ADP + H(+) [RHEA:24674]
Step 1 of 1: uridine/cytidine kinase (EC 2.7.1.48). Genes: A0A0K0DAG5
  cytidine + ATP = CMP + ADP + H(+) [RHEA:24674]
  uridine + ATP = UMP + ADP + H(+) [RHEA:16825]

Pathway: UMP biosynthesis via salvage pathway (pyrimidine metabolism) in Angiostrongylus cantonensis.
